Pathway: Starch and sucrose metabolism - Brevibacterium spongiae
KEGG pathway bspo00500
Organism: Brevibacterium spongiae (Prokaryotes > Bacteria > Actinomycetota > Brevibacterium)
Projected from a reference pathway through KEGG orthologs, so not all of it need apply to this organism.
Class: Metabolism > Carbohydrate metabolism

Reactions:
* D-Glucose 1-phosphate => UDP-glucose. UTP + D-Glucose 1-phosphate <=> Diphosphate + UDP-glucose (R00289, EC 2.7.7.9). Catalysed by UTP--glucose-1-phosphate uridylyltransferase: galU (L1F31_03045), galU (L1F31_15070).
* D-Glucose 1-phosphate <=> D-Glucose 6-phosphate (R08639, EC 5.4.2.2). Catalysed by phosphoglucomutase: pgm (L1F31_02800).
* D-Glucose => D-Glucose 6-phosphate. ATP + D-Glucose <=> ADP + D-Glucose 6-phosphate (R00299, EC 2.7.1.2). Catalysed by glucokinase: L1F31_03365.
* D-Glucose 6-phosphate <=> D-Fructose 6-phosphate (R00771, EC 5.3.1.9). Catalysed by glucose-6-phosphate isomerase: L1F31_09875.
* UDP-glucose + D-Glucose 6-phosphate => alpha,alpha'-Trehalose 6-phosphate. UDP-glucose + alpha-D-Glucose 6-phosphate <=> UDP + alpha,alpha'-Trehalose 6-phosphate (R02737, EC 2.4.1.15). Catalysed by trehalose 6-phosphate synthase: L1F31_15370.
* alpha,alpha'-Trehalose 6-phosphate => alpha,alpha-Trehalose. alpha,alpha'-Trehalose 6-phosphate + H2O <=> alpha,alpha-Trehalose + Orthophosphate (R02778, EC 3.1.3.12). Catalysed by trehalose 6-phosphate phosphatase: L1F31_15375.
* alpha,alpha-Trehalose => alpha,alpha'-Trehalose 6-phosphate. alpha,alpha-Trehalose + Protein N(pi)-phospho-L-histidine <=> alpha,alpha'-Trehalose 6-phosphate + Protein histidine (R02780, EC 2.7.1.201). Catalysed by sugar PTS system EIIA component: L1F31_12545.
* Cellobiose => D-Glucose. Cellobiose + H2O <=> 2 D-Glucose (R00306, EC 3.2.1.21). Catalysed by beta-glucosidase: L1F31_08705.
* Cellodextrin => Cellobiose + D-Glucose. Cellodextrin + (n-2) H2O <=> (n-2) D-Glucose + Cellobiose (R02887, EC 3.2.1.21). Catalysed by beta-glucosidase: L1F31_08705.
* Maltose => Maltose 6'-phosphate. Protein N(pi)-phospho-L-histidine + Maltose <=> Protein histidine + Maltose 6'-phosphate (R04111, EC 2.7.1.208). Catalysed by sugar PTS system EIIA component: L1F31_12545.
* D-Fructose => D-Fructose 6-phosphate. ATP + D-Fructose <=> ADP + D-Fructose 6-phosphate (R00760, EC 2.7.1.4). Catalysed by fructokinase: L1F31_07575.
* beta-D-Glucoside => D-Glucose. beta-D-Glucoside + H2O <=> D-Glucose + ROH (R03527, EC 3.2.1.21). Catalysed by beta-glucosidase: L1F31_08705.

Compounds on the reference map, across all species:
UDP-glucose; D-Glucose; D-Fructose 6-phosphate; Sucrose; D-Glucose 6-phosphate; D-Fructose; D-Glucose 1-phosphate; Cellobiose; Maltose; Isomaltose; Starch; Dextran; GDP-glucose; ADP-glucose; CDP-glucose; beta-D-Glucose 1-phosphate; alpha,alpha'-Trehalose 6-phosphate; Amylose; Dextrin; Cellulose; beta-D-Glucoside; 1,3-beta-D-Glucan; Cyclomaltodextrin; alpha,alpha-Trehalose; alpha-D-Glucose 1,6-bisphosphate; Levanbiose; Cellodextrin; Maltodextrin; Sucrose 6'-phosphate; Maltose 6'-phosphate; (2,1-beta-D-Fructosyl)n; 6-Phospho-beta-D-glucosyl-(1,4)-D-glucose; 3-Ketosucrose; Levan; 1-alpha-D-[(1->4)-alpha-D-Glucosyl](n-1)-alpha-D-glucopyranoside; Sucrose 6-phosphate; alpha-Maltose 1-phosphate

Related pathways:
* Glycolysis / Gluconeogenesis; Amino sugar and nucleotide sugar metabolism
